Pathway: Lysine degradation - Acholeplasma brassicae
KEGG pathway abra00310
Organism: Acholeplasma brassicae (Prokaryotes > Bacteria > Mycoplasmatota > Acholeplasma)
Derived from the reference map by orthology, which does not show that the pathway is active here.
Class: Metabolism > Amino acid metabolism

[Reactions]
- Acetoacetyl-CoA => Acetyl-CoA. 2 Acetyl-CoA <=> CoA + Acetoacetyl-CoA (R00238, EC 2.3.1.9). Catalysed by acetyl-CoA C-acetyltransferase: atoB (BN85309340).
- 4-Trimethylammoniobutanal => 4-Trimethylammoniobutanoate. 4-Trimethylammoniobutanal + NAD+ + H2O <=> 4-Trimethylammoniobutanoate + NADH + H+ (R03283, EC 1.2.1.3). Catalysed by aldehyde dehydrogenase (NAD+): BN85312140.
